# Glyoxylate and dicarboxylate metabolism - Octadecabacter sp. SW4
KEGG pathway oct00630
Organism: Octadecabacter sp. SW4 (Prokaryotes > Bacteria > Alphaproteobacteria > Octadecabacter)
The steps and any description are KEGG's general ones. This genome's genes are matched to them by orthology.
Class: Metabolism > Carbohydrate metabolism

Ethylmalonyl pathway (module M00373, complete in this genome):
1) Acetyl-CoA => Acetoacetyl-CoA. 2 Acetyl-CoA <=> CoA + Acetoacetyl-CoA (R00238, EC 2.3.1.9). Catalysed by acetyl-CoA C-acetyltransferase: FTO60_14490, FTO60_03860, FTO60_00115.
2) Acetoacetyl-CoA => (R)-3-Hydroxybutanoyl-CoA. (R)-3-Hydroxybutanoyl-CoA + NADP+ <=> Acetoacetyl-CoA + NADPH + H+ (R01977, EC 1.1.1.36). Catalysed by acetoacetyl-CoA reductase: phbB (FTO60_14485).
3) (R)-3-Hydroxybutanoyl-CoA => Crotonoyl-CoA. (R)-3-Hydroxybutanoyl-CoA <=> Crotonoyl-CoA + H2O (R03027, EC 4.2.1.55). Catalysed by 3-hydroxybutyryl-CoA dehydratase: FTO60_13160.
4) Crotonoyl-CoA => (2S)-Ethylmalonyl-CoA. (2S)-Ethylmalonyl-CoA + NADP+ <=> Crotonoyl-CoA + CO2 + NADPH + H+ (R09291, EC 1.3.1.85). Catalysed by crotonyl-CoA carboxylase/reductase: ccrA (FTO60_13700).
5) (2S)-Ethylmalonyl-CoA <=> (2R)-Ethylmalonyl-CoA (R09979, EC 5.1.99.1). Catalysed by methylmalonyl-CoA/ethylmalonyl-CoA epimerase: mce (FTO60_12955).
6) (2R)-Ethylmalonyl-CoA <=> (2S)-Methylsuccinyl-CoA (R09292, EC 5.4.99.63). Catalysed by ethylmalonyl-CoA mutase: FTO60_13710.
7) (2S)-Methylsuccinyl-CoA => 2-Methylfumaryl-CoA. (2S)-Methylsuccinyl-CoA + Electron-transferring flavoprotein <=> 2-Methylfumaryl-CoA + Reduced electron-transferring flavoprotein (R09293, EC 1.3.8.12). Catalysed by (2S)-methylsuccinyl-CoA dehydrogenase: FTO60_01335.
8) 2-Methylfumaryl-CoA => L-erythro-3-Methylmalyl-CoA. L-erythro-3-Methylmalyl-CoA <=> 2-Methylfumaryl-CoA + H2O (R05076, EC 4.2.1.148). Catalysed by 2-methylfumaryl-CoA hydratase: FTO60_03000.
9) L-erythro-3-Methylmalyl-CoA => Propanoyl-CoA + Glyoxylate. Propanoyl-CoA + Glyoxylate <=> L-erythro-3-Methylmalyl-CoA (R00934, EC 4.1.3.24). Catalysed by malyl-CoA/(S)-citramalyl-CoA lyase: FTO60_14185.
10) Glyoxylate <=> L-Malyl-CoA. L-Malyl-CoA <=> Acetyl-CoA + Glyoxylate (R00473, EC 4.1.3.24). Catalysed by malyl-CoA/(S)-citramalyl-CoA lyase: FTO60_14185.
11) L-Malyl-CoA => (S)-Malate. L-Malyl-CoA + H2O <=> (S)-Malate + CoA (R10612, EC 3.1.2.30). Catalysed by (3S)-malyl-CoA thioesterase: FTO60_02985.
12) From the product of step 9: Propanoyl-CoA => (S)-Methylmalonyl-CoA. ATP + Propanoyl-CoA + HCO3- <=> ADP + Orthophosphate + (S)-Methylmalonyl-CoA (R01859, EC 6.4.1.3). Catalysed by propionyl-CoA carboxylase alpha subunit: FTO60_04520; propionyl-CoA carboxylase beta subunit: FTO60_04500.
13) (S)-Methylmalonyl-CoA => (R)-Methylmalonyl-CoA. (R)-Methylmalonyl-CoA <=> (S)-Methylmalonyl-CoA (R02765, EC 5.1.99.1). Catalysed by methylmalonyl-CoA/ethylmalonyl-CoA epimerase: mce.
14) (R)-Methylmalonyl-CoA <=> Succinyl-CoA (R00833, EC 5.4.99.2). Catalysed by methylmalonyl-CoA mutase: scpA (FTO60_04535).

Methylaspartate cycle (module M00740, partly present):
1) Oxaloacetate + Acetyl-CoA <=> Citrate. Citrate + CoA <=> Acetyl-CoA + H2O + Oxaloacetate (R00351, EC 2.3.3.1, 2.3.3.5). Catalysed by citrate synthase: FTO60_08465, FTO60_13810.
2) Citrate <=> cis-Aconitate. Citrate <=> cis-Aconitate + H2O (R01325, EC 4.2.1.3). Catalysed by aconitate hydratase: acnA (FTO60_09540).
3) cis-Aconitate <=> Isocitrate. Isocitrate <=> cis-Aconitate + H2O (R01900, EC 4.2.1.3). Catalysed by aconitate hydratase: acnA.
4) Isocitrate => Oxalosuccinate. Isocitrate + NADP+ <=> Oxalosuccinate + NADPH + H+ (R01899, EC 1.1.1.42). Catalysed by isocitrate dehydrogenase: FTO60_07020.
5) Oxalosuccinate => 2-Oxoglutarate. Oxalosuccinate <=> 2-Oxoglutarate + CO2 (R00268, EC 1.1.1.42). Catalysed by isocitrate dehydrogenase: FTO60_07020.
6) 2-Oxoglutarate => L-Glutamate. L-Glutamate + NADP+ + H2O <=> 2-Oxoglutarate + Ammonia + NADPH + H+ (R00248, EC 1.4.1.3). Catalysed by glutamate dehydrogenase (NAD(P)+): FTO60_04410.
7) L-Glutamate => L-threo-3-Methylaspartate. Reaction R00262. No gene is listed for this step.
8) L-threo-3-Methylaspartate => Mesaconate. Reaction R03696. No gene is listed for this step.
9) Mesaconate => 2-Methylfumaryl-CoA. Reaction R10904. No gene is listed for this step.
10) 2-Methylfumaryl-CoA => L-erythro-3-Methylmalyl-CoA. Reaction R05076 (FTO60_03000), as in step 8 of module M00373.
11) L-erythro-3-Methylmalyl-CoA => Glyoxylate. Reaction R00934 (FTO60_14185), as in step 9 of module M00373.
12) Glyoxylate + Acetyl-CoA <=> L-Malyl-CoA. Reaction R00473 (FTO60_14185), as in step 10 of module M00373.
13) L-Malyl-CoA => (S)-Malate. Reaction R10612 (FTO60_02985), as in step 11 of module M00373.
14) (S)-Malate <=> Oxaloacetate. (S)-Malate + NAD+ <=> Oxaloacetate + NADH + H+ (R00342, EC 1.1.1.37). Catalysed by malate dehydrogenase: mdh (FTO60_02970).

Further reactions:
- 2-Phosphoglycolate => Glycolate. 2-Phosphoglycolate + H2O <=> Glycolate + Orthophosphate (R01334, EC 3.1.3.18). Catalysed by phosphoglycolate phosphatase: FTO60_11400, FTO60_10065, FTO60_01875.
- Glycolate + Oxygen <=> Glyoxylate + Hydrogen peroxide (R00475, EC 1.1.3.15). Catalysed by glycolate dehydrogenase FAD-linked subunit: FTO60_02700; glycolate dehydrogenase FAD-binding subunit: glcE (FTO60_02695); glycolate dehydrogenase iron-sulfur subunit: glcF (FTO60_02690).
- Glyoxylate + L-Glutamate => 2-Oxoglutarate + Glycine. Glycine + 2-Oxoglutarate <=> Glyoxylate + L-Glutamate (R00372, EC 2.6.1.44). Catalysed by alanine-glyoxylate transaminase / serine-glyoxylate transaminase / serine-pyruvate transaminase: FTO60_11595, FTO60_12285.
- Glyoxylate => Glycine. L-Alanine + Glyoxylate <=> Pyruvate + Glycine (R00369, EC 2.6.1.44). Catalysed by alanine-glyoxylate transaminase / serine-glyoxylate transaminase / serine-pyruvate transaminase: FTO60_11595, FTO60_12285.
- Glycine => L-Serine. 5,10-Methylenetetrahydrofolate + Glycine + H2O <=> Tetrahydrofolate + L-Serine (R00945, EC 2.1.2.1). Catalysed by glycine hydroxymethyltransferase: FTO60_11895, FTO60_03775.
- L-Serine + Glyoxylate <=> Hydroxypyruvate + Glycine (R00588, EC 2.6.1.45). Catalysed by alanine-glyoxylate transaminase / serine-glyoxylate transaminase / serine-pyruvate transaminase: FTO60_11595, FTO60_12285.
- Hydroxypyruvate => D-Glycerate. D-Glycerate + NAD+ <=> Hydroxypyruvate + NADH + H+ (R01388, EC 1.1.1.26, 1.1.1.81). Catalysed by glyoxylate reductase: FTO60_13455; glyoxylate/hydroxypyruvate reductase: FTO60_03270.
- Hydroxypyruvate => D-Glycerate. D-Glycerate + NADP+ <=> Hydroxypyruvate + NADPH + H+ (R01392, EC 1.1.1.79, 1.1.1.81). Catalysed by glyoxylate/hydroxypyruvate reductase: FTO60_03270.
- Glycine => Ammonia. Glycine + Tetrahydrofolate + NAD+ <=> 5,10-Methylenetetrahydrofolate + Ammonia + CO2 + NADH + H+ (R01221, EC 1.4.1.27). Catalysed by glycine cleavage system P protein (glycine dehydrogenase): gcvP (FTO60_04320); dihydrolipoyl dehydrogenase: lpdA (FTO60_08660), lpdA (FTO60_02600), lpdA (FTO60_02930); glycine cleavage system T protein (aminomethyltransferase): gcvT (FTO60_04310); glycine cleavage system H protein: gcvH (FTO60_04315).
- (S)-Malate <=> Glyoxylate. (S)-Malate + CoA <=> Acetyl-CoA + H2O + Glyoxylate (R00472, EC 2.3.3.9). Catalysed by malate synthase: FTO60_05510.
- Formate <=> CO2. Formate + NAD+ <=> H+ + CO2 + NADH (R00519, EC 1.17.1.9). Catalysed by formate dehydrogenase major subunit: FTO60_05870; formate dehydrogenase iron-sulfur subunit: FTO60_05865; formate dehydrogenase subunit delta: FTO60_05880; formate dehydrogenase subunit gamma: FTO60_05860.
- Glycolate <=> Glyoxylate. Glycolate + NADP+ <=> Glyoxylate + NADPH + H+ (R00465, EC 1.1.1.79). Catalysed by glyoxylate/hydroxypyruvate reductase: FTO60_03270.
- Glycolate => Glyoxylate. Glycolate + Acceptor <=> Glyoxylate + Reduced acceptor (R00476, EC 1.1.99.14). Catalysed by glycolate dehydrogenase FAD-linked subunit: FTO60_02700; glycolate dehydrogenase FAD-binding subunit: glcE; glycolate dehydrogenase iron-sulfur subunit: glcF.
- Glycolate <=> Glyoxylate. Glycolate + NAD+ <=> Glyoxylate + NADH + H+ (R00717, EC 1.1.1.26). Catalysed by glyoxylate reductase: FTO60_13455.
- L-Glutamate => L-Glutamine. ATP + L-Glutamate + Ammonia <=> ADP + Orthophosphate + L-Glutamine (R00253, EC 6.3.1.2). Catalysed by glutamine synthetase: FTO60_00945, FTO60_04860, glnA (FTO60_09470), FTO60_10145.
- D-Glycerate => 2-Phospho-D-glycerate. D-Glycerate + ATP <=> 2-Phospho-D-glycerate + ADP (R08572, EC 2.7.1.165). Catalysed by glycerate 2-kinase: FTO60_05900.
- Acetate => Acetyl-CoA. ATP + Acetate + CoA <=> AMP + Diphosphate + Acetyl-CoA (R00235, EC 6.2.1.1). Catalysed by acetyl-CoA synthetase: acs (FTO60_05715), acsA (FTO60_06215).
- 4-Hydroxy-2-oxoglutarate <=> Pyruvate + Glyoxylate (R00470, EC 4.1.3.42). Catalysed by 2-dehydro-3-deoxyphosphogluconate aldolase / (4S)-4-hydroxy-2-oxoglutarate aldolase: eda (FTO60_09075).
- N-Formylderivatives => Formate. L-Formylkynurenine + H2O <=> Formate + L-Kynurenine (R01959, EC 3.5.1.9). Catalysed by arylformamidase: FTO60_02775.

Compounds on the reference map, across all species:
Oxygen; CO2; Ammonia; Pyruvate; Acetyl-CoA; L-Glutamate; 2-Oxoglutarate; Hydrogen peroxide; Acetate; Oxaloacetate; Glycine; Succinate; Glyoxylate; Formate; L-Glutamine; L-Serine; Succinyl-CoA; Propanoyl-CoA; Glycerone phosphate; Butanoyl-CoA; (S)-Malate; Citrate; Glycolate; Hydroxypyruvate; 3-Phospho-D-glycerate; Oxalate; D-Glycerate; Glycolaldehyde; Isocitrate; Oxalyl-CoA; Acetoacetyl-CoA; cis-Aconitate; meso-Tartaric acid; 2-Phospho-D-glycerate; (S)-Methylmalonyl-CoA; Formyl-CoA; Crotonoyl-CoA; Pentanoyl-CoA; (R,R)-Tartaric acid; Dihydroxyfumarate; 2-Phosphoglycolate; 4-Hydroxy-2-oxoglutarate; 2-Hydroxy-3-oxopropanoate; D-Ribulose 1,5-bisphosphate; (R)-Methylmalonyl-CoA; Ethylene glycol; Mesaconate; 3-Ethylmalate; 3-Oxalomalate; 3-Propylmalate; Formyl phosphate; 2-Hydroxy-3-oxoadipate; 2-Hydroxy-3-oxosuccinate; trans-2,3-Epoxysuccinate; (R)-3-Hydroxybutanoyl-CoA; L-threo-3-Methylaspartate; L-Malyl-CoA; L-erythro-3-Methylmalyl-CoA; 2-Methylfumaryl-CoA; N-Formylderivatives; (2S)-Ethylmalonyl-CoA; (2S)-Methylsuccinyl-CoA; (2R)-Ethylmalonyl-CoA; D-Ribulose 1-phosphate

Modules complete in this genome:
- Ethylmalonyl pathway (M00373)
- Propanoyl-CoA metabolism, propanoyl-CoA => succinyl-CoA (M00741)
- Glycine cleavage system (M00621)

Related pathways:
- Glycolysis / Gluconeogenesis; Citrate cycle (TCA cycle); Pentose phosphate pathway; Ascorbate and aldarate metabolism; Fatty acid degradation; Purine metabolism; Alanine, aspartate and glutamate metabolism; Glycine, serine and threonine metabolism; Pyruvate metabolism; Carbon fixation by Calvin cycle; Vitamin B6 metabolism; Nitrogen metabolism
